Chorismate biosynthesis in Prevotella veroralis F0319

Class: Metabolic intermediate biosynthesis. Proteins placed by automatic annotation (unreviewed entries).

Sub-pathway: chorismate from D-erythrose 4-phosphate and phosphoenolpyruvate
Step 3 of 7: 3-dehydroquinate dehydratase (EC 4.2.1.10). Genes: aroQ (HMPREF0973_02813, C9MT43)
  3-dehydroquinate = 3-dehydroshikimate + H2O [RHEA:21096]
Step 5 of 7: shikimate kinase (EC 2.7.1.71). Genes: aroK (HMPREF0973_01275, C9MNT7)
  shikimate + ATP = 3-phosphoshikimate + ADP + H(+) [RHEA:13121]
Step 6 of 7: 3-phosphoshikimate 1-carboxyvinyltransferase (EC 2.5.1.19). Genes: aroA (HMPREF0973_02108, C9MR73)
  3-phosphoshikimate + phosphoenolpyruvate = 5-O-(1-carboxyvinyl)-3-phosphoshikimate + phosphate [RHEA:21256]
Step 7 of 7: chorismate synthase (EC 4.2.3.5). Genes: aroC (HMPREF0973_00917, C9MMT3)
  5-O-(1-carboxyvinyl)-3-phosphoshikimate = chorismate + phosphate [RHEA:21020]
